MapMan bin: Chromatin organisation > post-translational histone modification > histone acetylation > HD1-type histone deacetylase family > class-I histone deacetylase activities > SNL-HDA19 histone deacetylase complex
Species: Manihot esculenta
Database: MapMan bin assignment (MapMan store resource 540)
Identifier: 12.3.2.3.1.2
Parent bin: Chromatin organisation > post-translational histone modification > histone acetylation > HD1-type histone deacetylase family > class-I histone deacetylase activities
Child terms with annotated genes: Chromatin organisation > post-translational histone modification > histone acetylation > HD1-type histone deacetylase family > class-I histone deacetylase activities > SNL-HDA19 histone deacetylase complex > deacetylase component HDA19 (2); Chromatin organisation > post-translational histone modification > histone acetylation > HD1-type histone deacetylase family > class-I histone deacetylase activities > SNL-HDA19 histone deacetylase complex > key scaffold component SNL (3); Chromatin organisation > post-translational histone modification > histone acetylation > HD1-type histone deacetylase family > class-I histone deacetylase activities > SNL-HDA19 histone deacetylase complex > associated component SAP18 (2); Chromatin organisation > post-translational histone modification > histone acetylation > HD1-type histone deacetylase family > class-I histone deacetylase activities > SNL-HDA19 histone deacetylase complex > associated component AFR (4); Chromatin organisation > post-translational histone modification > histone acetylation > HD1-type histone deacetylase family > class-I histone deacetylase activities > SNL-HDA19 histone deacetylase complex > associated component HDC1 (1)

Chromatin organisation > post-translational histone modification > histone acetylation > HD1-type histone deacetylase family > class-I histone deacetylase activities > SNL-HDA19 histone deacetylase complex > deacetylase component HDA19 (2):
LOC110611852, LOC110599692

Chromatin organisation > post-translational histone modification > histone acetylation > HD1-type histone deacetylase family > class-I histone deacetylase activities > SNL-HDA19 histone deacetylase complex > key scaffold component SNL (3):
LOC110609258, LOC110615939, manes.s022900

Chromatin organisation > post-translational histone modification > histone acetylation > HD1-type histone deacetylase family > class-I histone deacetylase activities > SNL-HDA19 histone deacetylase complex > associated component SAP18 (2):
- LOC110614904 (histone deacetylase complex subunit SAP18)
- LOC110618573 (histone deacetylase complex subunit SAP18)

Chromatin organisation > post-translational histone modification > histone acetylation > HD1-type histone deacetylase family > class-I histone deacetylase activities > SNL-HDA19 histone deacetylase complex > associated component AFR (4):
- LOC110627537 (uncharacterized LOC110627537)
- LOC110605819 (uncharacterized LOC110605819)
- LOC110614745 (uncharacterized LOC110614745)
- manes.02g021500

Chromatin organisation > post-translational histone modification > histone acetylation > HD1-type histone deacetylase family > class-I histone deacetylase activities > SNL-HDA19 histone deacetylase complex > associated component HDC1 (1):
LOC110629456
